Tyrosine metabolism - Chromobacterium subtsugae
KEGG pathway csut00350
Organism: Chromobacterium subtsugae (Prokaryotes > Bacteria > Betaproteobacteria > Chromobacterium)
The steps and any description are KEGG's general ones. This genome's genes are matched to them by orthology.
Only part of this genome's gene assignments is listed here.
Class: Metabolism > Amino acid metabolism

Reactions
L-Tyrosine => 3-(4-Hydroxyphenyl)pyruvate. L-Tyrosine + H2O + Oxygen <=> 3-(4-Hydroxyphenyl)pyruvate + Ammonia + Hydrogen peroxide (R00729, EC 1.4.3.2). Catalysed by L-amino-acid oxidase: U6115_13040.
4-Maleylacetoacetate <=> 4-Fumarylacetoacetate (R03181, EC 5.2.1.2). Catalysed by maleylacetoacetate isomerase: maiA (U6115_19865).
Succinate semialdehyde => Succinate. Succinate semialdehyde + NAD+ + H2O <=> Succinate + NADH + H+ (R00713, EC 1.2.1.16). Catalysed by succinate-semialdehyde dehydrogenase / glutarate-semialdehyde dehydrogenase: gabD (U6115_04670).
Succinate semialdehyde => Succinate. Succinate semialdehyde + NADP+ + H2O <=> Succinate + NADPH + H+ (R00714, EC 1.2.1.16, 1.2.1.79). Catalysed by succinate-semialdehyde dehydrogenase / glutarate-semialdehyde dehydrogenase: gabD.
3,4-Dihydroxyphenylethyleneglycol <=> 3,4-Dihydroxymandelaldehyde. 3,4-Dihydroxyphenylethyleneglycol + NAD+ <=> 3,4-Dihydroxymandelaldehyde + NADH + H+ (R04880, EC 1.1.1.1). Catalysed by S-(hydroxymethyl)glutathione dehydrogenase / alcohol dehydrogenase: U6115_03515; acetaldehyde dehydrogenase / alcohol dehydrogenase: adhE (U6115_18930).
